A KEGG organism pathway
Organism: Desulfovibrio ferrophilus (Prokaryotes > Bacteria > Thermodesulfobacteriota > Desulfovibrio)
The steps and any description are KEGG's general ones. This genome's genes are matched to them by orthology.

Reactions
* L-Asparagine => L-Aspartate. L-Asparagine + H2O <=> L-Aspartate + Ammonia (R00485, EC 3.5.1.1). Catalysed by L-asparaginase: DFE_3200.
* 3-Cyano-L-alanine => gamma-Glutamyl-beta-cyanoalanine. 3-Cyano-L-alanine + L-Glutamate <=> gamma-Glutamyl-beta-cyanoalanine + H2O (R03970, EC 2.3.2.2). Catalysed by gamma-glutamyltranspeptidase / glutathione hydrolase: ggt (DFE_0306).
* 3-Aminopropiononitrile => gamma-Glutamyl-beta-aminopropiononitrile. 3-Aminopropiononitrile + L-Glutamate <=> gamma-Glutamyl-beta-aminopropiononitrile + H2O (R03971, EC 2.3.2.2). Catalysed by gamma-glutamyltranspeptidase / glutathione hydrolase: ggt.
* Glycine <=> L-Serine. 5,10-Methylenetetrahydrofolate + Glycine + H2O <=> Tetrahydrofolate + L-Serine (R00945, EC 2.1.2.1). Catalysed by glycine hydroxymethyltransferase: glyA (DFE_2221).

The pathway described above: Cyanoamino acid metabolism - Desulfovibrio ferrophilus
KEGG pathway dfl00460
Class: Metabolism > Metabolism of other amino acids
